MapMan bin: Redox homeostasis > enzymatic reactive oxygen scavenging > superoxide dismutase activities > manganese superoxide dismutase (MSD)
Species: Brachypodium distachyon
Database: MapMan bin assignment (PLAZA 5.0)
Identifier: 10.2.1.2
Parent bin: Redox homeostasis > enzymatic reactive oxygen scavenging > superoxide dismutase activities

Genes assigned to this bin (1):
- LOC100825602 (superoxide dismutase [Mn] 3.1, mitochondrial)
